L-serine biosynthesis in Anopheles epiroticus

Class: Amino-acid biosynthesis. Proteins placed by automatic annotation (unreviewed entries).

Sub-pathway: L-serine from 3-phospho-D-glycerate
Step 2 of 3: phosphoserine transaminase (EC 2.6.1.52). Genes: AEPI011244 (A0A182PWA7)
  O-phospho-L-serine + 2-oxoglutarate = 3-phosphooxypyruvate + L-glutamate [RHEA:14329]
  4-(phosphooxy)-L-threonine + 2-oxoglutarate = (R)-3-hydroxy-2-oxo-4-phosphooxybutanoate + L-glutamate [RHEA:16573]

Not placed at a step:
Other members. Genes: AEPI004335 (A0A182PBN0)
